L-proline biosynthesis in Streptomyces venezuelae ATCC 10712

Class: Amino-acid biosynthesis. Proteins placed by automatic annotation (unreviewed entries).

Sub-pathway: L-glutamate 5-semialdehyde from L-glutamate
Step 1 of 2: glutamate 5-kinase (EC 2.7.2.11). Genes: proB (SVEN_2369, F2R2A6)
  L-glutamate + ATP = L-glutamyl 5-phosphate + ADP [RHEA:14877]
Step 2 of 2: glutamate-5-semialdehyde dehydrogenase (EC 1.2.1.41). Genes: proA (SVEN_2367, F2R2A4)
  L-glutamate 5-semialdehyde + phosphate + NADP(+) = L-glutamyl 5-phosphate + NADPH + H(+) [RHEA:19541]

Sub-pathway: L-proline from L-glutamate 5-semialdehyde
Step 1 of 1: pyrroline-5-carboxylate reductase (EC 1.5.1.2). Genes: proC (SVEN_3198, F2R924)
  L-proline + NADP(+) = (S)-1-pyrroline-5-carboxylate + NADPH + 2 H(+) [RHEA:14109]
  L-proline + NAD(+) = (S)-1-pyrroline-5-carboxylate + NADH + 2 H(+) [RHEA:14105]

Not placed at a step:
Other members. Genes: SVEN_4510 (F2RK62)
